Pathway: Glyoxylate and dicarboxylate metabolism - Campylobacter lanienae
KEGG pathway clx00630
Organism: Campylobacter lanienae (Prokaryotes > Bacteria > Campylobacterota > Campylobacter)
Derived from the reference map by orthology, which does not show that the pathway is active here.
Class: Metabolism > Carbohydrate metabolism

Glyoxylate cycle (module M00012, partly present)
1) Acetyl-CoA + Oxaloacetate <=> Citrate. Citrate + CoA <=> Acetyl-CoA + H2O + Oxaloacetate (R00351, EC 2.3.3.1). Catalysed by citrate synthase: gltA (CLAN_0045).
2) Citrate <=> cis-Aconitate. Citrate <=> cis-Aconitate + H2O (R01325, EC 4.2.1.3). Catalysed by aconitate hydratase 2 / 2-methylisocitrate dehydratase: acnB (CLAN_1018).
3) cis-Aconitate <=> Isocitrate. Isocitrate <=> cis-Aconitate + H2O (R01900, EC 4.2.1.3). Catalysed by aconitate hydratase 2 / 2-methylisocitrate dehydratase: acnB.
4) Isocitrate => Glyoxylate. Reaction R00479. No gene is listed for this step.
5) Acetyl-CoA + Glyoxylate => (S)-Malate. Reaction R00472 or R00473 then R10612. No gene is listed for this step.
6) (S)-Malate <=> Oxaloacetate. (S)-Malate + NAD+ <=> Oxaloacetate + NADH + H+ (R00342, EC 1.1.1.37). Catalysed by malate dehydrogenase: mdh (CLAN_0850).

Further reactions
  2-Phosphoglycolate => Glycolate. 2-Phosphoglycolate + H2O <=> Glycolate + Orthophosphate (R01334, EC 3.1.3.18). Catalysed by phosphoglycolate phosphatase: CLAN_0810, CLAN_1291.
  Glycolate + Oxygen <=> Glyoxylate + Hydrogen peroxide (R00475, EC 1.1.3.15). Catalysed by glycolate dehydrogenase FAD-linked subunit: CLAN_0379; glycolate dehydrogenase iron-sulfur subunit: CLAN_0013.
  Hydrogen peroxide => Oxygen. 2 Hydrogen peroxide <=> Oxygen + 2 H2O (R00009, EC 1.11.1.6). Catalysed by catalase: katA (CLAN_0769).
  Glycine => L-Serine. 5,10-Methylenetetrahydrofolate + Glycine + H2O <=> Tetrahydrofolate + L-Serine (R00945, EC 2.1.2.1). Catalysed by glycine hydroxymethyltransferase: glyA (CLAN_0706).
  Formate <=> CO2. Formate + NAD+ <=> H+ + CO2 + NADH (R00519, EC 1.17.1.9). Catalysed by formate dehydrogenase iron-sulfur subunit: CLAN_0534; formate dehydrogenase subunit gamma: CLAN_0535.
  Glycolate => Glyoxylate. Glycolate + Acceptor <=> Glyoxylate + Reduced acceptor (R00476, EC 1.1.99.14). Catalysed by glycolate dehydrogenase FAD-linked subunit: CLAN_0379; glycolate dehydrogenase iron-sulfur subunit: CLAN_0013.
  L-Glutamate => L-Glutamine. ATP + L-Glutamate + Ammonia <=> ADP + Orthophosphate + L-Glutamine (R00253, EC 6.3.1.2). Catalysed by glutamine synthetase: glnA (CLAN_0839).
  N-Formylderivatives => Formate. 10-Formyltetrahydrofolate + H2O <=> Formate + Tetrahydrofolate (R00944, EC 3.5.1.10). Catalysed by formyltetrahydrofolate deformylase: purU (CLAN_0726).
